Folate biosynthesis - Thomasclavelia spiroformis
KEGG pathway tsf00790
Organism: Thomasclavelia spiroformis (Prokaryotes > Bacteria > other Bacillota > Thomasclavelia)
Genes are placed on KEGG's reference pathway by orthology. The organism may not use every step.
Class: Metabolism > Metabolism of cofactors and vitamins

## Reactions
Dihydropteroate => Dihydrofolate. ATP + Dihydropteroate + L-Glutamate <=> ADP + Orthophosphate + Dihydrofolate (R02237, EC 6.3.2.12, 6.3.2.17). Catalysed by dihydrofolate synthase / folylpolyglutamate synthase: NQ543_04345, NQ543_11000.
Dihydrofolate <=> Tetrahydrofolate. Tetrahydrofolate + NAD+ <=> Dihydrofolate + NADH + H+ (R00936, EC 1.5.1.3). Catalysed by dihydrofolate reductase: NQ543_03295.
Dihydrofolate <=> Tetrahydrofolate. Tetrahydrofolate + NADP+ <=> Dihydrofolate + NADPH + H+ (R00939, EC 1.5.1.3). Catalysed by dihydrofolate reductase: NQ543_03295.
Dihydrofolate <=> Folate. Dihydrofolate + NAD+ <=> Folate + NADH + H+ (R02235, EC 1.5.1.3). Catalysed by dihydrofolate reductase: NQ543_03295.
Folate => Tetrahydrofolate. Tetrahydrofolate + 2 NAD+ <=> Folate + 2 NADH + 2 H+ (R00937, EC 1.5.1.3). Catalysed by dihydrofolate reductase: NQ543_03295.
Tetrahydrofolate <=> THF-L-glutamate. ATP + Tetrahydrofolate + L-Glutamate <=> ADP + Orthophosphate + THF-L-glutamate (R00942, EC 6.3.2.17). Catalysed by dihydrofolate synthase / folylpolyglutamate synthase: NQ543_04345, NQ543_11000.
Folate => Tetrahydrofolate. Tetrahydrofolate + 2 NADP+ <=> Folate + 2 NADPH + 2 H+ (R00940, EC 1.5.1.3). Catalysed by dihydrofolate reductase: NQ543_03295.
Dihydrofolate <=> Folate. Dihydrofolate + NADP+ <=> Folate + NADPH + H+ (R02236, EC 1.5.1.3). Catalysed by dihydrofolate reductase: NQ543_03295.
7,8-Dihydrobiopterin => Tetrahydrobiopterin. Tetrahydrobiopterin + NADP+ <=> 7,8-Dihydrobiopterin + NADPH + H+ (R11765, EC 1.5.1.3). Catalysed by dihydrofolate reductase: NQ543_03295.
Molybdoenzyme molybdenum cofactor => Cytidylyl molybdenum cofactor. Molybdoenzyme molybdenum cofactor + CTP <=> Cytidylyl molybdenum cofactor + Diphosphate (R11582, EC 2.7.7.76). Catalysed by molybdenum cofactor cytidylyltransferase: NQ543_05330.
THF-polyglutamate <=> THF-polyglutamate. ATP + THF-polyglutamate(n) + L-Glutamate <=> ADP + Orthophosphate + THF-polyglutamate(n+1) (R04241, EC 6.3.2.17). Catalysed by dihydrofolate synthase / folylpolyglutamate synthase: NQ543_04345, NQ543_11000.
